# Teichoic acid biosynthesis - Alteromonas pelagimontana
KEGG pathway apel00552
Organism: Alteromonas pelagimontana (Prokaryotes > Bacteria > other Gammaproteobacteria > Alteromonas)
Projected from a reference pathway through KEGG orthologs, so not all of it need apply to this organism.
Class: Metabolism > Glycan biosynthesis and metabolism

Teichoic acids (TAs) are a class of cell surface glycopolymers found in the cell wall of Gram-positive bacteria. They are anionic polymers consisting of glycerol phosphate (GroP) or ribitol phosphate (RboP) repeat units linked by phosphodiester bonds. There are two types of teichoic acids: wall teichoic acid (WTA), which is attached to peptidoglycan by a disaccharide linkage unit, and lipoteichoic acid (LTA), which is attached to the plasma membrane by the Glc-DAG anchor. The repat units of both WTA and LTA may further be modified by glycosyl residues and/or D-alanine esters, generating structural variations.

Reactions:
* di-trans,poly-cis-Undecaprenyl diphosphate => di-trans,poly-cis-Undecaprenyl phosphate. di-trans,poly-cis-Undecaprenyl diphosphate + H2O <=> di-trans,poly-cis-Undecaprenyl phosphate + Orthophosphate (R05627, EC 3.6.1.27). Catalysed by undecaprenyl-diphosphatase: CA267_005690; undecaprenyl-diphosphatase: CA267_010745.
* UDP-N-acetyl-D-glucosamine + di-trans,poly-cis-Undecaprenyl phosphate => N-Acetyl-alpha-D-glucosaminyl-diphospho-ditrans,octacis-undecaprenol. UDP-N-acetyl-D-glucosamine + di-trans,poly-cis-Undecaprenyl phosphate <=> N-Acetyl-alpha-D-glucosaminyl-diphospho-ditrans,octacis-undecaprenol + UMP (R12859, EC 2.7.8.33). Catalysed by UDP-GlcNAc:undecaprenyl-phosphate/decaprenyl-phosphate GlcNAc-1-phosphate transferase: wecA (CA267_013775).
* UDP-D-glucose + 1,2-Diacyl-sn-glycerol => alpha-Glc-DAG. UDP-D-glucose + 1,2-Diacyl-sn-glycerol <=> UDP + alpha-Glc-DAG (R12902, EC 2.4.1.337). Catalysed by 1,2-diacylglycerol 3-alpha-glucosyltransferase: CA267_004890.

Compounds on the reference map, across all species:
UDP-N-acetyl-alpha-D-glucosamine; Choline; D-Alanine; CDP-choline; Phosphatidylglycerol; CDP-glycerol; Choline phosphate; 1,2-Diacyl-sn-glycerol; CDP-ribitol; di-trans,poly-cis-Undecaprenyl diphosphate; UDP-2-acetamido-4-dehydro-2,6-dideoxyglucose; di-trans,poly-cis-Undecaprenyl phosphate; N-Acetyl-beta-D-mannosaminyl-(1->4)-N-acetyl-alpha-D-glucosaminyl-diphospho-ditrans,octacis-undecaprenol; UDP-D-glucose; UDP-D-galactose; UDP-N-acetyl-D-glucosamine; UDP-N-acetyl-D-galactosamine; UDP-N-acetyl-D-mannosamine; beta-GlcNAc-P-undecaprenol; N-Acetyl-alpha-D-glucosaminyl-diphospho-ditrans,octacis-undecaprenol; 4-O-[(2R)-1-Glycerophospho]-N-acetyl-beta-D-mannosaminyl-(1->4)-N-acetyl-alpha-D-glucosaminyl-diphospho-ditrans,octacis-undecaprenol; PolyGroP-WTA; alpha-Glycosylated WTA; Und-PP-GlcNAc-ManNAc-GroP-RboP; PolyRboP-WTA; beta-Glycosylated WTA; (Ala)1 (Glc)1 (GlcNAc)1 (Gro)1 (ManNAc)1 (Rib-ol)2 (*)1 (P)3 (PP-Und)1; (GlcNAc)1 (Gro)2 (ManNAc)1 (P)2 (PP-Und)1; (GlcNAc)1 (Gro)2 (ManNAc)1 (Rib-ol)1 (*)1 (P)3 (PP-Und)1; alpha-O-GlcNAcylated WTA; (Ala)1 (GlcNAc)2 (Gro)2 (ManNAc)1 (Rib-ol)1 (*)1 (P)3 (PP-Und)1; beta-O-GlcNAcylated WTA; (Ala)1 (GlcNAc)2 (Gro)2 (ManNAc)1 (Rib-ol)1 (*)1 (P)3 (PP-Und)1; (GlcNAc)2 (Gro)2 (ManNAc)1 (Rib-ol)1 (*)1 (P)3 (PP-Und)1; (Ala)1 (GlcNAc)2 (Gro)2 (ManNAc)1 (Rib-ol)1 (*)1 (P)3 (PP-Und)1; (Ala)1 (Glc)1 (GlcNAc)1 (Gro)2 (ManNAc)1 (*)1 (P)2 (PP-Und)1; beta-Glc-DAG; Glc2-DAG; GroP-Glc2DAG; Polyglycerolphosphate lipoteichoic acid; (DAG)1 (Glc)2 (GlcNAc)1 (Gro)2 (*)1 (P)2; (Ala)1 (DAG)1 (Glc)2 (GlcNAc)1 (Gro)2 (*)1 (P)2; alpha-Glc-DAG; GalGlc-DAG; GroP-Gal-Glc-DAG; Polyglycerolphosphate lipoteichoic acid; Und-P-Gal; (DAG)1 (Gal)2 (Glc)1 (Gro)2 (*)1 (P)2; (Ala)1 (DAG)1 (Gal)2 (Glc)1 (Gro)2 (*)1 (P)2; UDP-AATGal; (FucNAc4N)1 (PP-Und)1; (FucNAc4N)1 (Glc)1 (PP-Und)1; (FucNAc4N)1 (Glc)1 (Rib-ol)1 (P)1 (PP-Und)1; (FucNAc4N)1 (GalNAc)1 (Glc)1 (Rib-ol)1 (P)1 (PP-Und)1; (FucNAc4N)1 (GalNAc)2 (Glc)1 (Rib-ol)1 (P)1 (PP-Und)1; (Cho)1 (FucNAc4N)1 (GalNAc)2 (Glc)1 (Rib-ol)1 (P)2 (PP-Und)1; (Cho)2 (FucNAc4N)1 (GalNAc)2 (Glc)1 (Rib-ol)1 (P)3 (PP-Und)1; (Cho)4 (FucNAc4N)2 (GalNAc)4 (Glc)2 (Rib-ol)2 (*)1 (P)6 (PP-Und)1; (Cho)4 (DAG)1 (FucNAc4N)2 (GalNAc)4 (Glc)3 (Rib-ol)2 (*)1 (P)6

Related pathways:
* Glycerolipid metabolism; Terpenoid backbone biosynthesis
